L-cysteine biosynthesis in Subdoligranulum variabile DSM 15176

Class: Amino-acid biosynthesis. Proteins placed by automatic annotation (unreviewed entries).

Sub-pathway: L-cysteine from L-serine
Step 1 of 2: serine O-acetyltransferase (EC 2.3.1.30). Genes: cysE (SUBVAR_05716, D1PN01)
  L-serine + acetyl-CoA = O-acetyl-L-serine + CoA [RHEA:24560]
Step 2 of 2: cysteine synthase (EC 2.5.1.47). Genes: cysK (SUBVAR_06480, D1PQ13)
  O-acetyl-L-serine + hydrogen sulfide = L-cysteine + acetate [RHEA:14829]
